Organism: Rhizophagus clarus. Proteins placed by automatic annotation (unreviewed entries).

Sub-pathway: (4-hydroxyphenyl)pyruvate from prephenate (NADP(+) route)
Step 1 of 1: prephenate dehydrogenase (NADP(+)) (EC 1.3.1.13). Genes: RclHR1_00910006 (A0A2Z6S3C8)
  prephenate + NADP(+) = 3-(4-hydroxyphenyl)pyruvate + CO2 + NADPH [RHEA:21640]

Pathway: L-tyrosine biosynthesis (amino-acid biosynthesis) in Rhizophagus clarus.
